A KEGG organism pathway
Organism: Shewanella loihica (Prokaryotes > Bacteria > other Gammaproteobacteria > Shewanella)
The steps and any description are KEGG's general ones. This genome's genes are matched to them by orthology.

Reaction sequence 1
1. L-Aspartate => 4-Phospho-L-aspartate. ATP + L-Aspartate <=> ADP + 4-Phospho-L-aspartate (R00480, EC 2.7.2.4). Catalysed by aspartate kinase: Shew_0779; bifunctional aspartokinase / homoserine dehydrogenase 1: Shew_1079; bifunctional aspartokinase / homoserine dehydrogenase 2: Shew_0521.
2. 4-Phospho-L-aspartate => L-Aspartate 4-semialdehyde. L-Aspartate 4-semialdehyde + Orthophosphate + NADP+ <=> 4-Phospho-L-aspartate + NADPH + H+ (R02291, EC 1.2.1.11). Catalysed by aspartate-semialdehyde dehydrogenase: Shew_2308.
3. L-Aspartate 4-semialdehyde <=> L-Homoserine. L-Homoserine + NAD+ <=> L-Aspartate 4-semialdehyde + NADH + H+ (R01773, EC 1.1.1.3). Catalysed by bifunctional aspartokinase / homoserine dehydrogenase 1: Shew_1079; bifunctional aspartokinase / homoserine dehydrogenase 2: Shew_0521. Alternatively: L-Homoserine + NADP+ <=> L-Aspartate 4-semialdehyde + NADPH + H+ (R01775, EC 1.1.1.3). Catalysed by bifunctional aspartokinase / homoserine dehydrogenase 1: Shew_1079; bifunctional aspartokinase / homoserine dehydrogenase 2: Shew_0521.
4. L-Homoserine => O-Phospho-L-homoserine. ATP + L-Homoserine <=> ADP + O-Phospho-L-homoserine (R01771, EC 2.7.1.39). Catalysed by homoserine kinase: Shew_1080.
5. O-Phospho-L-homoserine => L-Threonine. O-Phospho-L-homoserine + H2O <=> L-Threonine + Orthophosphate (R01466, EC 4.2.3.1). Catalysed by threonine synthase: Shew_1081.

Reaction sequence 2
1. 3-Phospho-D-glycerate <=> 3-Phosphonooxypyruvate. 3-Phospho-D-glycerate + NAD+ <=> 3-Phosphonooxypyruvate + NADH + H+ (R01513, EC 1.1.1.95). Catalysed by D-3-phosphoglycerate dehydrogenase / 2-oxoglutarate reductase: Shew_3196.
2. 3-Phosphonooxypyruvate <=> O-Phospho-L-serine. O-Phospho-L-serine + 2-Oxoglutarate <=> 3-Phosphonooxypyruvate + L-Glutamate (R04173, EC 2.6.1.52). Catalysed by phosphoserine aminotransferase: Shew_1950.
3. O-Phospho-L-serine => L-Serine. O-Phospho-L-serine + H2O <=> L-Serine + Orthophosphate (R00582, EC 3.1.3.3). Catalysed by phosphoserine phosphatase: Shew_2810.

Reaction sequence 3
1. Glycine + Lipoylprotein <=> [Protein]-S8-aminomethyldihydrolipoyllysine + CO2 (R03425, EC 1.4.4.2). Catalysed by glycine cleavage system P protein (glycine dehydrogenase): Shew_3062.
2. [Protein]-S8-aminomethyldihydrolipoyllysine + Tetrahydrofolate <=> Dihydrolipoylprotein + 5,10-Methylenetetrahydrofolate + Ammonia (R04125, EC 2.1.2.10). Catalysed by glycine cleavage system T protein (aminomethyltransferase): Shew_3064.
3. Dihydrolipoylprotein => Lipoylprotein. Dihydrolipoylprotein + NAD+ <=> Lipoylprotein + NADH + H+ (R03815, EC 1.8.1.4). Catalysed by dihydrolipoyl dehydrogenase: Shew_3429.
4. From the substrate of step 2: Glycine + Tetrahydrofolate => Ammonia + 5,10-Methylenetetrahydrofolate. Glycine + Tetrahydrofolate + NAD+ <=> 5,10-Methylenetetrahydrofolate + Ammonia + CO2 + NADH + H+ (R01221, EC 1.4.1.27). Catalysed by glycine cleavage system P protein (glycine dehydrogenase): Shew_3062; dihydrolipoyl dehydrogenase: Shew_3429; glycine cleavage system T protein (aminomethyltransferase): Shew_3064; glycine cleavage system H protein: Shew_3063.

Further reactions
* Glycine <=> L-Serine. 5,10-Methylenetetrahydrofolate + Glycine + H2O <=> Tetrahydrofolate + L-Serine (R00945, EC 2.1.2.1). Catalysed by glycine hydroxymethyltransferase: Shew_1185.
* L-Serine => Pyruvate. L-Serine <=> Pyruvate + Ammonia (R00220, EC 4.3.1.17, 4.3.1.19). Catalysed by L-serine dehydratase: Shew_0740, Shew_1625; threonine dehydratase: Shew_0293.
* L-Threonine <=> Glycine. L-Threonine <=> Glycine + Acetaldehyde (R00751, EC 4.1.2.48). Catalysed by threonine aldolase: Shew_1155.
* Glycine <=> L-2-Amino-3-oxobutanoic acid. Acetyl-CoA + Glycine <=> CoA + L-2-Amino-3-oxobutanoic acid (R00371, EC 2.3.1.29). Catalysed by glycine C-acetyltransferase: Shew_3709.
* Glycine <=> Glyoxylate. Glycine + 2-Oxoglutarate <=> Glyoxylate + L-Glutamate (R00372, EC 2.6.1.44). Catalysed by alanine-glyoxylate transaminase / serine-glyoxylate transaminase / serine-pyruvate transaminase: Shew_0294.
* Glycine <=> L-Allothreonine. L-Allothreonine <=> Glycine + Acetaldehyde (R06171, EC 4.1.2.48). Catalysed by threonine aldolase: Shew_1155.
* L-Threonine => 2-Oxobutanoate. L-Threonine <=> 2-Oxobutanoate + Ammonia (R00996, EC 4.3.1.19). Catalysed by threonine dehydratase: Shew_0293.
* L-Threonine => L-2-Amino-3-oxobutanoic acid. L-Threonine + NAD+ <=> L-2-Amino-3-oxobutanoic acid + NADH + H+ (R01465, EC 1.1.1.103). Catalysed by threonine 3-dehydrogenase: Shew_3710.
* L-Serine <=> Hydroxypyruvate. L-Serine + Pyruvate <=> Hydroxypyruvate + L-Alanine (R00585, EC 2.6.1.51). Catalysed by alanine-glyoxylate transaminase / serine-glyoxylate transaminase / serine-pyruvate transaminase: Shew_0294.
* L-Serine <=> Glycine. L-Serine + Glyoxylate <=> Hydroxypyruvate + Glycine (R00588, EC 2.6.1.45). Catalysed by alanine-glyoxylate transaminase / serine-glyoxylate transaminase / serine-pyruvate transaminase: Shew_0294.
* L-Serine => Phosphatidylserine. CDP-diacylglycerol + L-Serine <=> CMP + Phosphatidylserine (R01800, EC 2.7.8.8). Catalysed by CDP-diacylglycerol---serine O-phosphatidyltransferase: Shew_1965; CDP-diacylglycerol---serine O-phosphatidyltransferase: Shew_2945.
* L-Serine => L-Tryptophan. L-Serine + Indoleglycerol phosphate <=> L-Tryptophan + D-Glyceraldehyde 3-phosphate + H2O (R02722, EC 4.2.1.20). Catalysed by tryptophan synthase alpha chain: Shew_2256; tryptophan synthase beta chain: Shew_2255.
* D-Glycerate <=> Hydroxypyruvate. D-Glycerate + NAD+ <=> Hydroxypyruvate + NADH + H+ (R01388, EC 1.1.1.29). Catalysed by glycerate dehydrogenase: Shew_0887.
* D-Glycerate => 2-Phospho-D-glycerate. D-Glycerate + ATP <=> 2-Phospho-D-glycerate + ADP (R08572, EC 2.7.1.165). Catalysed by glycerate 2-kinase: Shew_2534.
* 2-Phospho-D-glycerate <=> 3-Phospho-D-glycerate (R01518, EC 5.4.2.12). Catalysed by 2,3-bisphosphoglycerate-independent phosphoglycerate mutase: Shew_3806.

This pathway is Glycine, serine and threonine metabolism - Shewanella loihica.
KEGG pathway slo00260
Class: Metabolism > Amino acid metabolism

Modules complete in this genome
* Serine biosynthesis, glycerate-3P => serine (M00020)
* Threonine biosynthesis, aspartate => homoserine => threonine (M00018)
* Glycine cleavage system (M00621)
